A KEGG organism pathway
Organism: Culex pipiens pallens (northern house mosquito) (Eukaryotes > Animals > Insects > Diptera)
The steps and any description are KEGG's general ones. This genome's genes are matched to them by orthology.

[Reaction sequence 1]
Step 1: GTP => Formamidopyrimidine nucleoside triphosphate. GTP + H2O <=> Formamidopyrimidine nucleoside triphosphate (R00428, EC 3.5.4.16). Catalysed by GTP cyclohydrolase IA: Pu (120423185).
Step 2: Formamidopyrimidine nucleoside triphosphate => 2,5-Diaminopyrimidine nucleoside triphosphate. Formamidopyrimidine nucleoside triphosphate + H2O <=> 2,5-Diaminopyrimidine nucleoside triphosphate + Formate (R05046, EC 3.5.4.16). Catalysed by GTP cyclohydrolase IA: Pu.
Step 3: 2,5-Diaminopyrimidine nucleoside triphosphate <=> 2,5-Diamino-6-(5'-triphosphoryl-3',4'-trihydroxy-2'-oxopentyl)-amino-4-oxopyrimidine (R05048, EC 3.5.4.16). Catalysed by GTP cyclohydrolase IA: Pu.
Step 4: 2,5-Diamino-6-(5'-triphosphoryl-3',4'-trihydroxy-2'-oxopentyl)-amino-4-oxopyrimidine => 7,8-Dihydroneopterin 3'-triphosphate. 7,8-Dihydroneopterin 3'-triphosphate + H2O <=> 2,5-Diamino-6-(5'-triphosphoryl-3',4'-trihydroxy-2'-oxopentyl)-amino-4-oxopyrimidine (R04639, EC 3.5.4.16). Catalysed by GTP cyclohydrolase IA: Pu.
Step 5: 7,8-Dihydroneopterin 3'-triphosphate => 6-Pyruvoyltetrahydropterin. 7,8-Dihydroneopterin 3'-triphosphate <=> 6-Pyruvoyltetrahydropterin + Triphosphate (R04286, EC 4.2.3.12). Catalysed by 6-pyruvoyltetrahydropterin/6-carboxytetrahydropterin synthase: purple (120428540).
Step 6: 6-Pyruvoyltetrahydropterin => Tetrahydrobiopterin. Tetrahydrobiopterin + 2 NADP+ <=> 6-Pyruvoyltetrahydropterin + 2 NADPH + 2 H+ (R08208, EC 1.1.1.153). Catalysed by sepiapterin reductase: 120429870, 120413633.

[Reaction sequence 2]
Step 1: GTP => (8S)-3',8-Cyclo-7,8-dihydroguanosine 5'-triphosphate. GTP + S-Adenosyl-L-methionine + Reduced acceptor <=> (8S)-3',8-Cyclo-7,8-dihydroguanosine 5'-triphosphate + 5'-Deoxyadenosine + L-Methionine + Acceptor (R09394, EC 4.1.99.22). Catalysed by GTP 3',8-cyclase / cyclic pyranopterin monophosphate synthase: Mocs1 (120418479).
Step 2: (8S)-3',8-Cyclo-7,8-dihydroguanosine 5'-triphosphate => Precursor Z. (8S)-3',8-Cyclo-7,8-dihydroguanosine 5'-triphosphate + H2O <=> Precursor Z + Diphosphate (R11372, EC 4.6.1.17). Catalysed by GTP 3',8-cyclase / cyclic pyranopterin monophosphate synthase: Mocs1.
Step 3: Precursor Z => Molybdopterin. Precursor Z + 2 Thiocarboxy-[sulfur-carrier protein] <=> Molybdopterin + 2 Sulfur-carrier protein (R09395, EC 2.8.1.12). Catalysed by molybdopterin synthase catalytic subunit: 120423724, 120425566.
Step 4: Molybdopterin => Adenylated molybdopterin. ATP + Molybdopterin <=> Diphosphate + Adenylated molybdopterin (R09726, EC 2.7.7.75). Catalysed by gephyrin: cin (120421538).
Step 5: Adenylated molybdopterin => Molybdoenzyme molybdenum cofactor. Adenylated molybdopterin + Molybdate <=> Molybdoenzyme molybdenum cofactor + AMP + H2O (R09735, EC 2.10.1.1). Catalysed by gephyrin: cin.

[Reaction sequence 3 (genes listed for only part of it)]
Step 1: GTP => Formamidopyrimidine nucleoside triphosphate. Reaction R00428 (Pu), as in step 1 of reaction sequence 1.
Step 2: Formamidopyrimidine nucleoside triphosphate => 2,5-Diaminopyrimidine nucleoside triphosphate. Reaction R05046 (Pu), as in step 2 of reaction sequence 1.
Step 3: 2,5-Diaminopyrimidine nucleoside triphosphate => 2,5-Diamino-6-(5'-triphosphoryl-3',4'-trihydroxy-2'-oxopentyl)-amino-4-oxopyrimidine. Reaction R05048 (Pu), as in step 3 of reaction sequence 1.
Step 4: 2,5-Diamino-6-(5'-triphosphoryl-3',4'-trihydroxy-2'-oxopentyl)-amino-4-oxopyrimidine => 7,8-Dihydroneopterin 3'-triphosphate. Reaction R04639 (Pu), as in step 4 of reaction sequence 1.
Step 5: 7,8-Dihydroneopterin 3'-triphosphate => Dihydroneopterin phosphate. Reaction R04638. No gene is listed for this step.
Step 6: Dihydroneopterin phosphate => 7,8-Dihydroneopterin. Reaction R04621. No gene is listed for this step.
  Alternative to steps 5-6: 7,8-Dihydroneopterin 3'-triphosphate => 7,8-Dihydroneopterin. 7,8-Dihydroneopterin 3'-triphosphate + 3 H2O <=> 7,8-Dihydroneopterin + 3 Orthophosphate (R04620, EC 3.1.3.1). Catalysed by alkaline phosphatase: 120416357, 120427625, 120420907, 120432498, 120432580, 120432651, 120432652, 120432654, 120432656.
Step 7: 7,8-Dihydroneopterin => 6-(Hydroxymethyl)-7,8-dihydropterin. Reaction R03504. No gene is listed for this step.
Step 8: 6-(Hydroxymethyl)-7,8-dihydropterin => 6-Hydroxymethyl-7,8-dihydropterin diphosphate. Reaction R03503. No gene is listed for this step.
Step 9: From the product of step 7: 6-(Hydroxymethyl)-7,8-dihydropterin => Dihydropteroate. Reaction R03066. No gene is listed for this step.
Step 10: From the product of step 8: 6-Hydroxymethyl-7,8-dihydropterin diphosphate => Dihydropteroate. Reaction R03067. No gene is listed for this step.
Step 11: Dihydropteroate => Dihydrofolate. ATP + Dihydropteroate + L-Glutamate <=> ADP + Orthophosphate + Dihydrofolate (R02237, EC 6.3.2.17). Catalysed by folylpolyglutamate synthase: Fpgs1 (120423246).
Step 12: Dihydrofolate <=> Tetrahydrofolate. Tetrahydrofolate + NAD+ <=> Dihydrofolate + NADH + H+ (R00936, EC 1.5.1.3). Catalysed by dihydrofolate reductase: Dhfr (120412610). Alternatively: Tetrahydrofolate + NADP+ <=> Dihydrofolate + NADPH + H+ (R00939, EC 1.5.1.3). Catalysed by dihydrofolate reductase: Dhfr.

[Further reactions]
  7,8-Dihydroneopterin 3'-triphosphate => 6-Carboxy-5,6,7,8-tetrahydropterin. 7,8-Dihydroneopterin 3'-triphosphate + H2O <=> 6-Carboxy-5,6,7,8-tetrahydropterin + Acetaldehyde + Triphosphate (R09959, EC 4.1.2.50). Catalysed by 6-pyruvoyltetrahydropterin/6-carboxytetrahydropterin synthase: purple.
  Dihydrofolate <=> Folate. Dihydrofolate + NAD+ <=> Folate + NADH + H+ (R02235, EC 1.5.1.3). Catalysed by dihydrofolate reductase: Dhfr.
  Folate => Tetrahydrofolate. Tetrahydrofolate + 2 NAD+ <=> Folate + 2 NADH + 2 H+ (R00937, EC 1.5.1.3). Catalysed by dihydrofolate reductase: Dhfr.
  Tetrahydrofolate <=> THF-L-glutamate. ATP + Tetrahydrofolate + L-Glutamate <=> ADP + Orthophosphate + THF-L-glutamate (R00942, EC 6.3.2.17). Catalysed by folylpolyglutamate synthase: Fpgs1.
  Folate => Tetrahydrofolate. Tetrahydrofolate + 2 NADP+ <=> Folate + 2 NADPH + 2 H+ (R00940, EC 1.5.1.3). Catalysed by dihydrofolate reductase: Dhfr.
  Dihydrofolate <=> Folate. Dihydrofolate + NADP+ <=> Folate + NADPH + H+ (R02236, EC 1.5.1.3). Catalysed by dihydrofolate reductase: Dhfr.
  6-Pyruvoyltetrahydropterin => Pyrimidodiazepine. Pyrimidodiazepine + Glutathione disulfide + H2O <=> 6-Pyruvoyltetrahydropterin + 2 Glutathione (R03984, EC 1.5.4.1). Catalysed by pyrimidodiazepine synthase: 120421894.
  6-Pyruvoyltetrahydropterin => 6-Lactoyl-5,6,7,8-tetrahydropterin. 6-Lactoyl-5,6,7,8-tetrahydropterin + NADP+ <=> 6-Pyruvoyltetrahydropterin + NADPH + H+ (R04285, EC 1.1.1.21). Catalysed by aldehyde reductase: 120427684, 120419472, 120428922, 120428923, 120428924, 120428925, 120428926, 120428927, 120431321.
  6-Lactoyl-5,6,7,8-tetrahydropterin => Tetrahydrobiopterin. Tetrahydrobiopterin + NADP+ <=> 6-Lactoyl-5,6,7,8-tetrahydropterin + NADPH + H+ (R01813, EC 1.1.1.153). Catalysed by sepiapterin reductase: 120429870, 120413633.
  Tetrahydrobiopterin => 4a-Hydroxytetrahydrobiopterin. L-Phenylalanine + Tetrahydrobiopterin + Oxygen <=> L-Tyrosine + 4a-Hydroxytetrahydrobiopterin (R07211, EC 1.14.16.1). Catalysed by phenylalanine-4-hydroxylase: 120423027.
  4a-Hydroxytetrahydrobiopterin => Dihydrobiopterin. 4a-Hydroxytetrahydrobiopterin <=> Dihydrobiopterin + H2O (R04734, EC 4.2.1.96). Catalysed by 4a-hydroxytetrahydrobiopterin dehydratase: Pcd (120416250).
  Dihydrobiopterin <=> Tetrahydrobiopterin. Dihydrobiopterin + NADH + H+ <=> Tetrahydrobiopterin + NAD+ (R01793, EC 1.5.1.34). Catalysed by dihydropteridine reductase: Dhpr (120417010).
  Tetrahydrobiopterin => 4a-Hydroxytetrahydrobiopterin. L-Tyrosine + Tetrahydrobiopterin + Oxygen <=> 3,4-Dihydroxy-L-phenylalanine + 4a-Hydroxytetrahydrobiopterin (R07212, EC 1.14.16.2). Catalysed by tyrosine 3-monooxygenase: ple (120412867).
  Tetrahydrobiopterin => 4a-Hydroxytetrahydrobiopterin. L-Tryptophan + Tetrahydrobiopterin + Oxygen <=> 5-Hydroxy-L-tryptophan + 4a-Hydroxytetrahydrobiopterin (R07213, EC 1.14.16.4). Catalysed by tryptophan 5-monooxygenase: Trhn (120412891).
  Dihydrobiopterin <=> Tetrahydrobiopterin. Dihydrobiopterin + NADPH + H+ <=> Tetrahydrobiopterin + NADP+ (R01794, EC 1.5.1.34). Catalysed by dihydropteridine reductase: Dhpr.
  7,8-Dihydrobiopterin => Tetrahydrobiopterin. Tetrahydrobiopterin + NADP+ <=> 7,8-Dihydrobiopterin + NADPH + H+ (R11765, EC 1.5.1.3). Catalysed by dihydrofolate reductase: Dhfr.
  Sepiapterin => 7,8-Dihydrobiopterin. 7,8-Dihydrobiopterin + NADP+ <=> Sepiapterin + NADPH + H+ (R02975, EC 1.1.1.153). Catalysed by sepiapterin reductase: 120429870, 120413633.
  6-Pyruvoyltetrahydropterin => 6-(1'-Hydroxy-2'-oxopropyl)-tetrahydropterin. 6-(1'-Hydroxy-2'-oxopropyl)-tetrahydropterin + NADP+ <=> 6-Pyruvoyltetrahydropterin + NADPH + H+ (R11763, EC 1.1.1.153). Catalysed by sepiapterin reductase: 120429870, 120413633.
  6-(1'-Hydroxy-2'-oxopropyl)-tetrahydropterin => Tetrahydrobiopterin. Tetrahydrobiopterin + NADP+ <=> 6-(1'-Hydroxy-2'-oxopropyl)-tetrahydropterin + NADPH + H+ (R11764, EC 1.1.1.21). Catalysed by aldehyde reductase: 120427684, 120419472, 120428922, 120428923, 120428924, 120428925, 120428926, 120428927, 120431321.
  Molybdoenzyme molybdenum cofactor => Thio-molybdenum cofactor. Molybdoenzyme molybdenum cofactor + L-Cysteine + Reduced acceptor + H+ <=> Thio-molybdenum cofactor + L-Alanine + H2O + Acceptor (R11583, EC 2.8.1.9). Catalysed by molybdenum cofactor sulfurtransferase: 120427567, mal (120430610).
  THF-polyglutamate <=> THF-polyglutamate. ATP + THF-polyglutamate(n) + L-Glutamate <=> ADP + Orthophosphate + THF-polyglutamate(n+1) (R04241, EC 6.3.2.17). Catalysed by folylpolyglutamate synthase: Fpgs1.
  THF-polyglutamate => Tetrahydrofolate. THF-polyglutamate + (n-1) H2O <=> Tetrahydrofolate + (n-1) L-Glutamate (R04242, EC 3.4.19.9). Catalysed by gamma-glutamyl hydrolase: 120424879.

This pathway is Folate biosynthesis - Culex pipiens pallens (northern house mosquito).
KEGG pathway cpii00790
Class: Metabolism > Metabolism of cofactors and vitamins

[Modules complete in this genome]
  Tetrahydrobiopterin biosynthesis, GTP => BH4 (M00842)
  Molybdenum cofactor biosynthesis, GTP => molybdenum cofactor (M00880)
